Pathway: Benzoate degradation - Clostridium botulinum B1 Okra
KEGG pathway cbb00362
Organism: Clostridium botulinum B1 Okra (Prokaryotes > Bacteria > Clostridia > Clostridium)
Projected from a reference pathway through KEGG orthologs, so not all of it need apply to this organism.
Class: Metabolism > Xenobiotics biodegradation and metabolism

## Reactions
* (S)-3-Hydroxybutanoyl-CoA => Acetoacetyl-CoA. (S)-3-Hydroxybutanoyl-CoA + NADP+ <=> Acetoacetyl-CoA + NADPH + H+ (R01976, EC 1.1.1.157). Catalysed by 3-hydroxybutyryl-CoA dehydrogenase: hbd (CLD_1330).
* Acetoacetyl-CoA => Acetyl-CoA. 2 Acetyl-CoA <=> CoA + Acetoacetyl-CoA (R00238, EC 2.3.1.9). Catalysed by acetyl-CoA C-acetyltransferase: CLD_1331.
